A KEGG organism pathway
Organism: Pseudarthrobacter quantipunctorum (Prokaryotes > Bacteria > Actinomycetota > Pseudarthrobacter)
Projected from a reference pathway through KEGG orthologs, so not all of it need apply to this organism.
Only part of this genome's gene assignments is listed here.

## Interactions and regulation (reference wiring, genes placed by orthology)
Key: -> activation, -| inhibition, => induced expression, =| repressed expression, --- binding, -+- dissociation, ..> indirect effect, -/- lost interaction, ... state change.
WHH00_18880 [moaD] --- moeB

## Genes
mnmA (WHH00_06145): tRNA-uridine 2-sulfurtransferase [K00566; EC 2.8.1.13]
thiS (WHH00_05905): sulfur carrier protein [K03154]
WHH00_18880: MoaD/ThiS family protein [K03636]
moaC (WHH00_11715): cyclic pyranopterin monophosphate synthase [K03637; EC 4.6.1.17]
moaA (WHH00_11730): GTP 3',8-cyclase [K03639; EC 4.1.99.22]
moeB (WHH00_05935): sulfur-carrier protein adenylyltransferase/sulfurtransferase [K21147; EC 2.7.7.80, 2.7.7.-, 2.8.1.11, 2.8.1.-]

The pathway described above: Sulfur relay system - Pseudarthrobacter quantipunctorum
KEGG pathway pqa04122
Class: Genetic Information Processing > Folding, sorting and degradation

Ubiquitin and ubiquitin-like proteins (Ubls) are signalling messengers that control many cellular functions, such as cell proliferation, apoptosis, and DNA repair. It is suggested that Ub-protein modification evolved from prokaryotic sulfurtransfer systems. Molybdenum cofactor (Moco) and thiamin are sulfur-containing cofactors whose biosynthesis includes a key sulfur transfer step that uses unique sulfur carrier proteins, MoaD and ThiS. Ubiquitin, MoaD, and ThiS are all structurally related proteins whose C-termini are activated through adenylation by homologous E1-like enzymes. s2T biosynthesis may share similar chemistry with Moco and thiamin synthesis. In Saccharomyces cerevisiae, Urm1 and Uba4 function as part of a ubl protein conjugation system, though they have sequence homology to bacterial sulfur-transfer enzymes and the ability to function in sulfur transfer.
